One subsystem of AGORA2 Paraclostridium bifermentans Cbm, a genome-scale metabolic model of Paraclostridium bifermentans Cbm, version 2.01: 30 reactions and 29 genes.
Reactions are grouped by the subsystem they have in other AGORA2 strains.

- H2O + Salicin 6-phosphate -> 2-(Hydroxymethyl)phenol + D-Glucose 6-phosphate in the cytoplasm. 6-phospho-beta-glucosidase (EC 3.2.1.86), encoded by Paraclostridium_bifermentans_Cbm__.RAST.CDS.1519.
- D-Glucose 6-phosphate <-> beta-D-glucose 6-phosphate in the cytoplasm. alpha-D-Glucose 6-phosphate ketol-isomerase (EC 5.3.1.9), encoded by Paraclostridium_bifermentans_Cbm__.RAST.CDS.1772.
- beta-D-glucose 6-phosphate <-> D-Fructose 6-phosphate in the cytoplasm. beta-D-Glucose 6-phosphate ketol-isomerase (EC 5.3.1.9), encoded by Paraclostridium_bifermentans_Cbm__.RAST.CDS.1772.
- ATP + D-Fructose 6-phosphate -> ADP + D-Fructose 1,6-bisphosphate + H+ in the cytoplasm. Phosphofructokinase (EC 2.7.1.11), encoded by Paraclostridium_bifermentans_Cbm__.RAST.CDS.1809.
- D-Fructose 1,6-bisphosphate <-> Dihydroxyacetone phosphate + Glyceraldehyde 3-phosphate in the cytoplasm. Fructose-Bisphosphate Aldolase (EC 4.1.2.13), encoded by Paraclostridium_bifermentans_Cbm__.RAST.CDS.2535.
- Dihydroxyacetone phosphate <-> Glyceraldehyde 3-phosphate in the cytoplasm. Triose-Phosphate Isomerase (EC 5.3.1.1), encoded by Paraclostridium_bifermentans_Cbm__.RAST.CDS.1724.
- Glyceraldehyde 3-phosphate + NAD+ + phosphate <-> 3-Phospho-D-glyceroyl phosphate + H+ + NADH in the cytoplasm. Glyceraldehyde-3-Phosphate Dehydrogenase (EC 1.2.1.12, 1.2.1.59), encoded by Paraclostridium_bifermentans_Cbm__.RAST.CDS.833 or Paraclostridium_bifermentans_Cbm__.RAST.CDS.1726.
- 3-Phospho-D-glycerate + ATP <-> 3-Phospho-D-glyceroyl phosphate + ADP in the cytoplasm. Phosphoglycerate Kinase (EC 2.7.2.3), encoded by Paraclostridium_bifermentans_Cbm__.RAST.CDS.1725.
- D-Fructose 1,6-bisphosphate + H2O -> D-Fructose 6-phosphate + phosphate in the cytoplasm. Fructose-Bisphosphatase (EC 3.1.3.11), encoded by Paraclostridium_bifermentans_Cbm__.RAST.CDS.2147 or Paraclostridium_bifermentans_Cbm__.RAST.CDS.746.
- D-Glucose 6-phosphate <-> D-Fructose 6-phosphate in the cytoplasm. Glucose-6-Phosphate Isomerase (EC 5.3.1.9), encoded by Paraclostridium_bifermentans_Cbm__.RAST.CDS.1772.
- D-Glucose 1-phosphate <-> D-Glucose 6-phosphate in the cytoplasm. Phosphoglucomutase (EC 5.4.2.2, 5.4.2.5, 5.4.2.8), no gene assigned.
- H2O + Salicin 6-phosphate -> 2-(Hydroxymethyl)phenol + beta-D-glucose 6-phosphate in the cytoplasm. Salicin 6 phosphate glucohydrolase (EC 3.2.1.86), encoded by Paraclostridium_bifermentans_Cbm__.RAST.CDS.1519.
- Arbutin 6-phosphate + H2O -> D-Glucose 6-phosphate + Hydroquinone in the cytoplasm. Arbutin 6-phosphate glucohydrolase (EC 3.2.1.86), encoded by Paraclostridium_bifermentans_Cbm__.RAST.CDS.1519.
- Arbutin 6-phosphate + H2O -> beta-D-glucose 6-phosphate + Hydroquinone in the cytoplasm. Arbutin 6-phosphate glucohydrolase (EC 3.2.1.86), encoded by Paraclostridium_bifermentans_Cbm__.RAST.CDS.1519.
- Ethanol + NAD+ <-> Acetaldehyde + H+ + NADH in the cytoplasm. alcohol dehydrogenase (ethanol) (EC 1.1.1.1, 1.1.1.71), encoded by Paraclostridium_bifermentans_Cbm__.RAST.CDS.1579 or Paraclostridium_bifermentans_Cbm__.RAST.CDS.156 or Paraclostridium_bifermentans_Cbm__.RAST.CDS.2522.
- Acetaldehyde + H2O + NAD+ -> Acetate + 2 H+ + NADH in the cytoplasm. Aldehyde Dehydrogenase (Acetaldehyde, NAD) (EC 1.2.1.3, 1.2.1.5), encoded by Paraclostridium_bifermentans_Cbm__.RAST.CDS.1072.
- Acetate + ATP + CoA -> Acetyl-CoA + AMP + Diphosphate in the cytoplasm. Acetyl Coenzyme A Synthetase (EC 6.2.1.1), no gene assigned.
- 6-Phospho-beta-D-glucosyl-(1,4)-D-glucose + H2O -> D-Glucose 6-phosphate + D-glucose in the cytoplasm. 6-phospho-beta-glucosidase (EC 3.2.1.86), encoded by Paraclostridium_bifermentans_Cbm__.RAST.CDS.1519.
- beta D-glucose <-> D-glucose in the cytoplasm. aldose 1-epimerase (glucose), reversible (EC 5.1.3.3), encoded by Paraclostridium_bifermentans_Cbm__.RAST.CDS.450.
- ATP + D-glucose -> ADP + D-Glucose 6-phosphate + H+ in the cytoplasm. Hexokinase (D-Glucose:ATP) (EC 2.7.1.1, 2.7.1.2), no gene assigned.
- D-Glycerate 2-phosphate <-> H2O + Phosphoenolpyruvate in the cytoplasm. Enolase (EC 4.2.1.11), encoded by Paraclostridium_bifermentans_Cbm__.RAST.CDS.1722.
- ADP + H+ + Phosphoenolpyruvate -> ATP + Pyruvate in the cytoplasm. Pyruvate Kinase (EC 2.7.1.40), encoded by Paraclostridium_bifermentans_Cbm__.RAST.CDS.1808 or Paraclostridium_bifermentans_Cbm__.RAST.CDS.1718.
- L-lactate + NAD+ <-> H+ + NADH + Pyruvate in the cytoplasm. L-Lactate Dehydrogenase (EC 1.1.1.27), encoded by Paraclostridium_bifermentans_Cbm__.RAST.CDS.439.
- ATP + phosphate + Pyruvate -> AMP + H+ + Phosphoenolpyruvate + Diphosphate in the cytoplasm. Pyruvate,phosphate dikinase. (EC 2.7.9.1), encoded by Paraclostridium_bifermentans_Cbm__.RAST.CDS.1299.
- ATP + D-Fructose 1-phosphate -> ADP + D-Fructose 1,6-bisphosphate + H+ in the cytoplasm. fructose-1-phosphate kinase (EC 2.7.1.56), encoded by Paraclostridium_bifermentans_Cbm__.RAST.CDS.895 and Paraclostridium_bifermentans_Cbm__.RAST.CDS.800.
- ATP + D-Glucose 1-phosphate + H+ -> ADP alpha-D-glucoside(2-) + Diphosphate in the cytoplasm. glucose-1-phosphate adenylyltransferase (EC 2.7.7.27), encoded by (Paraclostridium_bifermentans_Cbm__.RAST.CDS.2229 or Paraclostridium_bifermentans_Cbm__.RAST.CDS.2368) and (Paraclostridium_bifermentans_Cbm__.RAST.CDS.2230 or Paraclostridium_bifermentans_Cbm__.RAST.CDS.2369).
- dihydrolipoamide + NAD+ -> H+ + lipoamide + NADH in the cytoplasm. pyruvate dehydrogenase (dihydrolipoamide dehydrogenase) (EC 1.8.1.4), encoded by Paraclostridium_bifermentans_Cbm__.RAST.CDS.2591.
- ATP + D-Tagatose 6-phosphate -> ADP + H+ + D-Tagatose 1,6-biphosphate in the cytoplasm. Phosphofructokinase (EC 2.7.1.11), encoded by (Paraclostridium_bifermentans_Cbm__.RAST.CDS.800 and Paraclostridium_bifermentans_Cbm__.RAST.CDS.895) or Paraclostridium_bifermentans_Cbm__.RAST.CDS.1809.
- D-Glycerate 2-phosphate <-> 3-Phospho-D-glycerate in the cytoplasm. Phosphoglycerate Mutase (EC 5.4.2.1, 5.4.2.11, 5.4.2.12), encoded by Paraclostridium_bifermentans_Cbm__.RAST.CDS.321 or Paraclostridium_bifermentans_Cbm__.RAST.CDS.1723.
- D-Glyceraldehyde + H2O + NAD+ <-> D-glycerate + 2 H+ + NADH in the cytoplasm. D-Glyceraldehyde:NAD+ Oxidoreductase Ec:1.2.1.3, encoded by Paraclostridium_bifermentans_Cbm__.RAST.CDS.1072.

Genes: Paraclostridium_bifermentans_Cbm__.RAST.CDS.1519, Paraclostridium_bifermentans_Cbm__.RAST.CDS.1579, Paraclostridium_bifermentans_Cbm__.RAST.CDS.156, Paraclostridium_bifermentans_Cbm__.RAST.CDS.2522, Paraclostridium_bifermentans_Cbm__.RAST.CDS.1072, Paraclostridium_bifermentans_Cbm__.RAST.CDS.1722, Paraclostridium_bifermentans_Cbm__.RAST.CDS.2535, Paraclostridium_bifermentans_Cbm__.RAST.CDS.2147, Paraclostridium_bifermentans_Cbm__.RAST.CDS.746, Paraclostridium_bifermentans_Cbm__.RAST.CDS.895, Paraclostridium_bifermentans_Cbm__.RAST.CDS.800, Paraclostridium_bifermentans_Cbm__.RAST.CDS.1772, Paraclostridium_bifermentans_Cbm__.RAST.CDS.450, Paraclostridium_bifermentans_Cbm__.RAST.CDS.833, Paraclostridium_bifermentans_Cbm__.RAST.CDS.1726, Paraclostridium_bifermentans_Cbm__.RAST.CDS.2229, Paraclostridium_bifermentans_Cbm__.RAST.CDS.2368, Paraclostridium_bifermentans_Cbm__.RAST.CDS.2230, Paraclostridium_bifermentans_Cbm__.RAST.CDS.2369, Paraclostridium_bifermentans_Cbm__.RAST.CDS.439, Paraclostridium_bifermentans_Cbm__.RAST.CDS.2591, Paraclostridium_bifermentans_Cbm__.RAST.CDS.1809, Paraclostridium_bifermentans_Cbm__.RAST.CDS.1725, Paraclostridium_bifermentans_Cbm__.RAST.CDS.321, Paraclostridium_bifermentans_Cbm__.RAST.CDS.1723, Paraclostridium_bifermentans_Cbm__.RAST.CDS.1299, Paraclostridium_bifermentans_Cbm__.RAST.CDS.1808, Paraclostridium_bifermentans_Cbm__.RAST.CDS.1718, Paraclostridium_bifermentans_Cbm__.RAST.CDS.1724

Subsystem: Glycolysis/gluconeogenesis